Nucleotide salvage pathway in Brachyspira aalborgi PC5587 p
Subsystem of AGORA2 Brachyspira aalborgi PC5587 p, a genome-scale metabolic model of Brachyspira aalborgi PC5587 p, version 2.01. It holds 4 reactions and 4 genes.

1. Adenine Phosphoribosyltransferase, EC 2.4.2.7, 2.4.2.8
   Adenine + 5-Phospho-alpha-D-ribose 1-diphosphate -> AMP + Diphosphate  (cytosol)
   Genes: Brachyspira_aalborgi_PC5587_p__.RAST.CDS.1353

2. Guanine Phosphoribosyltransferase, EC 2.4.2.22, 2.4.2.7, 2.4.2.8
   Guanine + 5-Phospho-alpha-D-ribose 1-diphosphate -> GMP + Diphosphate  (cytosol)
   Genes: Brachyspira_aalborgi_PC5587_p__.RAST.CDS.1139 or Brachyspira_aalborgi_PC5587_p__.RAST.CDS.2559

3. Hypoxanthine Phosphoribosyltransferase (Hypoxanthine), EC 2.4.2.8
   Hypoxanthine + 5-Phospho-alpha-D-ribose 1-diphosphate -> IMP + Diphosphate  (cytosol)
   Genes: Brachyspira_aalborgi_PC5587_p__.RAST.CDS.1139

4. uracil phosphoribosyltransferase, EC 2.4.2.9
   5-Phospho-alpha-D-ribose 1-diphosphate + uracil -> Diphosphate + UMP  (cytosol)
   Genes: Brachyspira_aalborgi_PC5587_p__.RAST.CDS.1878 and Brachyspira_aalborgi_PC5587_p__.RAST.CDS.1878